Organism: Calamus simplicifolius
Source: MapMan bin assignment (PLAZA 5.0)

Genes assigned to this bin (10):
CALSI_Maker00000858, CALSI_Maker00005783, CALSI_Maker00006100, CALSI_Maker00017125, CALSI_Maker00020796, CALSI_Maker00032641, CALSI_Maker00038464, CALSI_Maker00038695, CALSI_Maker00040097, CALSI_Maker00050346

MapMan bin: Protein homeostasis > ubiquitin-proteasome system > ubiquitin-fold protein conjugation > ubiquitin conjugation (ubiquitylation) > ubiquitin-ligase E3 activities > HECT-type E3 ligase activities > monomeric E3 ubiquitin ligase (HECT)
Identifier: 19.2.2.1.4.1.1
Parent bin: Protein homeostasis > ubiquitin-proteasome system > ubiquitin-fold protein conjugation > ubiquitin conjugation (ubiquitylation) > ubiquitin-ligase E3 activities > HECT-type E3 ligase activities
